Organism: Gossypium hirsutum
Source: MapMan bin assignment (PLAZA 5.0)

Histone (50):
Gohir.1Z085200, Gohir.1Z085501, Gohir.1Z085702, Gohir.A01G219700, Gohir.A01G219800, Gohir.A01G219900, Gohir.A02G123700, Gohir.A04G022800, Gohir.A05G124400, Gohir.A07G208100, Gohir.A08G000169, Gohir.A08G000173, Gohir.A08G020300, Gohir.A08G044400, Gohir.A08G071500, Gohir.A08G184200, Gohir.A08G187600, Gohir.A08G209000, Gohir.A08G213000, Gohir.A09G084700, Gohir.A11G126300, Gohir.A11G260400, Gohir.A11G266600, Gohir.A12G039550, Gohir.A13G142000,
Gohir.A13G172300, Gohir.A13G198200, Gohir.D01G208800, Gohir.D01G208900, Gohir.D03G065900, Gohir.D04G139500, Gohir.D05G125400, Gohir.D05G364700, Gohir.D07G214100, Gohir.D08G010700, Gohir.D08G010800, Gohir.D08G030900, Gohir.D08G054100, Gohir.D08G079700, Gohir.D08G202700, Gohir.D08G205900, Gohir.D08G225900, Gohir.D08G230000, Gohir.D09G084600, Gohir.D11G131900, Gohir.D11G270700, Gohir.D11G276900, Gohir.D13G027601, Gohir.D13G146700, Gohir.D13G203700

Histone (31):
Gohir.A13G097800, Gohir.D09G088101, Gohir.D05G087800, Gohir.1Z085802, Gohir.D01G208700, Gohir.A05G086500, Gohir.D07G100400, Gohir.A03G039450, Gohir.D13G234100, Gohir.D03G129300, Gohir.D04G119300, Gohir.1Z085302, Gohir.A09G087600, Gohir.D13G098000, Gohir.A09G088200, Gohir.D03G128700, Gohir.D09G087500, Gohir.A09G088100, Gohir.1Z085601, Gohir.A04G080000, Gohir.A03G039100, Gohir.D13G233900, Gohir.D09G088000, Gohir.A07G096000, Gohir.D09G087900,
Gohir.A13G228500, Gohir.1Z085100, Gohir.A09G088400, Gohir.A08G000165, Gohir.A01G219600, Gohir.D08G010600

Histone (35):
Gohir.D08G259500, Gohir.D10G100901, Gohir.A06G140200, Gohir.A10G051100, Gohir.A11G176900, Gohir.D03G040300, Gohir.A05G016900, Gohir.D08G041700, Gohir.D02G097600, Gohir.A10G051000, Gohir.1Z085402, Gohir.A08G238700, Gohir.D03G040400, Gohir.D13G137500, Gohir.D05G017800, Gohir.D10G052900, Gohir.A10G087300, Gohir.D10G052800, Gohir.A13G215900, Gohir.A02G129600, Gohir.1Z085000, Gohir.A08G030600, Gohir.A10G051200, Gohir.D08G259400, Gohir.D13G219600,
Gohir.1Z085201, Gohir.D05G226600, Gohir.A13G134000, Gohir.D06G146600, Gohir.D10G052700, Gohir.1Z085902, Gohir.A08G238800, Gohir.A02G129500, Gohir.A05G223800, Gohir.A02G088400

Histone (32):
Gohir.D01G209700, Gohir.D08G009700, Gohir.1Z085602, Gohir.A08G000117, Gohir.D04G120300, Gohir.A03G037100, Gohir.1Z085401, Gohir.A03G039900, Gohir.A13G228000, Gohir.D05G099000, Gohir.A04G081700, Gohir.D08G011000, Gohir.A08G001100, Gohir.D08G009800, Gohir.A01G220700, Gohir.D13G235100, Gohir.D08G096650, Gohir.D03G131200, Gohir.D08G012000, Gohir.A10G048900, Gohir.D04G091748, Gohir.1Z085202, Gohir.A08G000185, Gohir.D13G233600, Gohir.D03G128200,
Gohir.A05G099100, Gohir.A02G142000, Gohir.D10G049500, Gohir.A08G000125, Gohir.A08G001200, Gohir.D03G038800, Gohir.A13G229500

MapMan bin: Chromatin organisation > chromatin structure > DNA wrapping
Identifier: 12.1.1
Parent bin: Chromatin organisation > chromatin structure
Child terms with annotated genes: Chromatin organisation > chromatin structure > DNA wrapping > histone (H2A) (50); Chromatin organisation > chromatin structure > DNA wrapping > histone (H2B) (31); Chromatin organisation > chromatin structure > DNA wrapping > histone (H3) (35); Chromatin organisation > chromatin structure > DNA wrapping > histone (H4) (32)
